Organism: Trichophyton benhamiae CBS 112371. Proteins placed by automatic annotation (unreviewed entries).

Other members. Genes: ARB_06829 (D4AR00)

Pathway: S-adenosylmethioninamine biosynthesis (amine and polyamine biosynthesis) in Trichophyton benhamiae CBS 112371.
